Molybdopterin biosynthesis in Gottschalkia acidurici 9a

Genome GCF_000299355.1 (Tissierellia); 10 of 12 orthologous groups present.

- ModA, ABC-type molybdate transport system, periplasmic component (COG0725): CURI_RS00470 (WP_014966314.1, 276 aa), CURI_RS05315 (WP_014967202.1, 281 aa)
- ModB, ABC-type molybdate transport system, permease component (COG4149): CURI_RS00475 (WP_014966315.1, 219 aa)
- MoaA, GTP 3',8-cyclase MoaA (COG2896; EC 4.1.99.22): CURI_RS14630 (WP_014969024.1, 318 aa)
- MoaC, Molybdenum cofactor biosynthesis enzyme MoaC (COG0315; EC 4.6.1.17): CURI_RS14625 (WP_014969023.1, 157 aa)
- MoaD, Molybdopterin synthase sulfur carrier subunit MoaD (COG1977; EC 2.8.1.12): CURI_RS12520 (WP_014968634.1, 74 aa)
- MobA, Molybdopterin-guanine dinucleotide biosynthesis protein A (COG0746; EC 2.7.7.77): CURI_RS14680 (WP_014969034.1, 202 aa)
- MobB, Molybdopterin-guanine dinucleotide biosynthesis adapter protein (COG1763): CURI_RS08330 (WP_014967808.1, 169 aa)
- ThiF, Molybdopterin biosynthesis adenylyltransferase (COG0476; EC 2.7.7.80): CURI_RS12525 (WP_014968635.1, 227 aa)
- MoeA, Molybdopterin Mo-transferase (COG0303; EC 2.10.1.1): CURI_RS08335 (WP_014967809.1, 410 aa), CURI_RS09560 (WP_014968052.1, 405 aa), CURI_RS14515 (WP_014969002.1, 339 aa), CURI_RS14645 (WP_014969027.1, 631 aa), CURI_RS14655 (WP_014969029.1, 407 aa)
- MoaB, Molybdopterin adenylyltransferase MoaB/MogA (COG0521; EC 2.7.7.75): CURI_RS14685 (WP_014969035.1, 163 aa)
Not found in this genome: ModC (COG4148), MoaE (COG0314)
